Organism: Morus notabilis
Source: PlantRegMap
Method: promoter motif matches that lie in conserved elements or pass the FunTFBS conservation filter

Targets with a functional binding site (FunTFBS) (27):
D-3-phosphoglycerate, hypothetical, L484_001571, L484_001946, L484_003060, L484_003667, L484_004386, L484_010845, L484_012083, L484_013877, L484_014854, L484_015222, L484_015340, L484_015596, L484_016328, L484_018548, L484_018632, L484_018994, L484_019816, L484_020017, L484_020627, L484_021393, L484_021584, L484_021951, L484_023458,
L484_023459, L484_025581

Targets with a motif in a conserved element (262):
Ethylene-responsive, L484_000660, L484_000754, L484_000978, L484_000999, L484_001088, L484_001203, L484_001555, L484_001602, L484_001666, L484_001821, L484_001870, L484_002157, L484_002324, L484_002377, L484_002595, L484_002708, L484_002744, L484_002905, L484_003357, L484_003378, L484_003678, L484_003754, L484_003969, L484_004192,
L484_004477, L484_004481, L484_004500, L484_004589, L484_004617, L484_004655, L484_004758, L484_004852, L484_004933, L484_005297, L484_005414, L484_005418, L484_005461, L484_005525, L484_005563, L484_005683, L484_006058, L484_006372, L484_006606, L484_006655, L484_006755, L484_006819, L484_006863, L484_006879, L484_007349,
L484_007351, L484_007382, L484_007572, L484_007653, L484_007706, L484_007767, L484_007879, L484_008001, L484_008005, L484_008037, L484_008052, L484_008346, L484_008470, L484_008496, L484_008547, L484_008626, L484_008666, L484_008875, L484_008879, L484_008916, L484_009132, L484_009133, L484_009217, L484_009462, L484_009689,
L484_009854, L484_010280, L484_010458, L484_010508, L484_010748, L484_010874, L484_010913, L484_010916, L484_011113, L484_011234, L484_011452, L484_011508, L484_011624, L484_011664, L484_011693, L484_011830, L484_012067, L484_012130, L484_012165, L484_012190, L484_012223, L484_012285, L484_012352, L484_012366, L484_012387,
L484_012424, L484_012430, L484_012432, L484_012455, L484_012753, L484_012779, L484_012782, L484_012812, L484_012834, L484_012842, L484_012869, L484_012901, L484_012960, L484_013052, L484_013128, L484_013129, L484_013172, L484_013173, L484_013220, L484_013360, L484_013497, L484_013581, L484_013609, L484_013734, L484_013905,
L484_013908, L484_013942, L484_013953, L484_013967, L484_013982, L484_014148, L484_014191, L484_014202, L484_014368, L484_014374, L484_014401, L484_014418, L484_014490, L484_014559, L484_014563, L484_014819, L484_014949, L484_014958, L484_015073, L484_015110, L484_015349, L484_015424, L484_015426, L484_015554, L484_015688,
L484_015706, L484_016028, L484_016103, L484_016253, L484_016297, L484_016618, L484_016770, L484_016777, L484_016802, L484_016839, L484_016849, L484_016887, L484_016993, L484_017140, L484_017257, L484_017374, L484_017408, L484_017567, L484_017632, L484_017850, L484_017936, L484_017976, L484_018101, L484_018257, L484_018260,
L484_018305, L484_018466, L484_018586, L484_018681, L484_018796, L484_018976, L484_018982, L484_019148, L484_019165, L484_019273, L484_019319, L484_019441, L484_019506, L484_019625, L484_019787, L484_019833, L484_020061, L484_020372, L484_020513, L484_020618, L484_020652, L484_020654, L484_020687, L484_020744, L484_021324,
L484_021334, L484_021400, L484_021467, L484_021488, L484_021560, L484_021561, L484_021667, L484_021696, L484_022204, L484_022251, L484_022312, L484_022454, L484_022469, L484_022830, L484_022831, L484_022941, L484_023096, L484_023207, L484_023297, L484_023311, L484_023507, L484_023516, L484_023603, L484_023669, L484_023898,
L484_023969, L484_023985, L484_024471, L484_024593, L484_024620, L484_024734, L484_024878, L484_024949, L484_024988, L484_025013, L484_025085, L484_025101, L484_025317, L484_025352, L484_026101, L484_026113, L484_026141, L484_026215, L484_026244, L484_026265, L484_026300, L484_026530, L484_026681, L484_026687, L484_026700,
L484_026716, L484_026868, L484_027027, L484_027171, L484_027257, L484_027394, L484_027770, L484_027781, L484_027825, L484_027872, L484_027978, L484_027984

Regulon: L484_015941 targets
